Organism: Dethiosulfovibrio peptidovorans DSM 11002. Proteins placed by automatic annotation (unreviewed entries).

Sub-pathway: L-serine from 3-phospho-D-glycerate
Step 2 of 3: phosphoserine transaminase (EC 2.6.1.52). Genes: serC (Dpep_0412, D2Z4B5)
  O-phospho-L-serine + 2-oxoglutarate = 3-phosphooxypyruvate + L-glutamate [RHEA:14329]
  4-(phosphooxy)-L-threonine + 2-oxoglutarate = (R)-3-hydroxy-2-oxo-4-phosphooxybutanoate + L-glutamate [RHEA:16573]

Pathway: L-serine biosynthesis (amino-acid biosynthesis) in Dethiosulfovibrio peptidovorans DSM 11002.
